Pentose phosphate pathway in Dehalococcoides mccartyi 195

Genome GCF_000011905.1 (Chloroflexota); 4 of 8 orthologous groups present.

- Rpe, Ribulose-5-phosphate 3-epimerase (COG0036; EC 5.1.3.1): DET_RS03390 (WP_010936417.1, 220 aa)
  D-ribulose 5-phosphate = D-xylulose 5-phosphate
- RpiB, Ribose 5-phosphate isomerase B (COG0698; EC 5.3.1.6): DET_RS03395 (WP_010936418.1, 152 aa)
  aldehydo-D-ribose 5-phosphate = D-ribulose 5-phosphate
- TktA, Transketolase (COG0021; EC 2.2.1.1): DET_RS03400 (WP_010936419.1, 666 aa)
  D-sedoheptulose 7-phosphate + D-glyceraldehyde 3-phosphate = aldehydo-D-ribose 5-phosphate + D-xylulose 5-phosphate
- TalB, Transaldolase (COG0176; EC 2.2.1.2): DET_RS07205 (WP_010937094.1, 216 aa)
  D-sedoheptulose 7-phosphate + D-glyceraldehyde 3-phosphate = D-erythrose 4-phosphate + beta-D-fructose 6-phosphate
Not found in this genome: Zwf (COG0364), Pgl (COG0363), Gnd (COG0362), RpiA (COG0120)
